Glyoxylate cycle in Roseococcus suduntuyensis

Class: Carbohydrate metabolism. Proteins placed by automatic annotation (unreviewed entries).

Sub-pathway: (S)-malate from isocitrate
Step 2 of 2: malate synthase (EC 2.3.3.9). Genes: glcB (GGQ83_001580, A0A840ACB3)
  glyoxylate + acetyl-CoA + H2O = (S)-malate + CoA + H(+) [RHEA:18181]
